Organism: Rhizobacter gummiphilus. Proteins placed by automatic annotation (unreviewed entries).

Sub-pathway: 2-dehydro-3-deoxy-D-gluconate from pectin
Step 1 of 5: pectinesterase (EC 3.1.1.11). Genes: A4W93_01415 (A0A1W6L389)
  [(1->4)-alpha-D-galacturonosyl methyl ester](n) + n H2O = [(1->4)-alpha-D-galacturonosyl](n) + n methanol + n H(+) [RHEA:22380]

Pathway: pectin degradation (glycan metabolism) in Rhizobacter gummiphilus.
